Betaine biosynthesis via choline pathway in Ciceribacter ferrooxidans

Class: Amine and polyamine biosynthesis. Proteins placed by automatic annotation (unreviewed entries).

Sub-pathway: betaine from betaine aldehyde
Step 1 of 1: betaine-aldehyde dehydrogenase (EC 1.2.1.8). Genes: betB (EUU22_09600, A0A4Q2TDL2)
  betaine aldehyde + NAD(+) + H2O = glycine betaine + NADH + 2 H(+) [RHEA:15305]
Step 1 of 1: betaine-aldehyde dehydrogenase (EC 1.2.1.8); choline dehydrogenase (EC 1.1.99.1). Genes: betA (EUU22_09615, A0A4Q2TB20)
  betaine aldehyde + NAD(+) + H2O = glycine betaine + NADH + 2 H(+) [RHEA:15305]
  choline + A = betaine aldehyde + AH2 [RHEA:17433]

Not placed at a step:
Other members. Genes: betI (EUU22_09595, A0A4V1RR65)
